Pathway: Autophagy - animal - Culicoides brevitarsis
KEGG pathway cbri04140
Organism: Culicoides brevitarsis (Eukaryotes > Animals > Insects > Diptera)
Genes are placed on KEGG's reference pathway by orthology. The organism may not use every step.
Class: Cellular Processes > Transport and catabolism

Interactions and regulation (reference wiring, genes placed by orthology):
Key: -> activation, -| inhibition, => induced expression, =| repressed expression, --- binding, -+- dissociation, ..> indirect effect, -/- lost interaction, ... state change.
Ilp3 -> chico
Ilp3 -> Ras85D/Ras64B (indirect effect)
chico -> Pi3K92E/Pi3K21B
Pi3K92E/Pi3K21B -> Phosphatidylinositol-3,4,5-trisphosphate (phosphorylation)
Phosphatidylinositol-3,4,5-trisphosphate -> 134830634 [PDPK1]
134830634 [PDPK1] -> 134829472 [AKT]/134830839 [AKT]/134833255 [AKT] (phosphorylation)
134829472 [AKT]/134830839 [AKT]/134833255 [AKT] -| the complex of gig + Tsc1 (phosphorylation)
the complex of gig + Tsc1 -| Rheb
Rheb -> the complex of raptor + Tor + PRAS40 + Lst8
the complex of raptor + Tor + PRAS40 + Lst8 -> Tap42; S6k
the complex of raptor + Tor + PRAS40 + Lst8 -| Atg1; 134829414 [ATG13]/134831954 [ATG13] (phosphorylation)
S6k -| chico (indirect effect)
Tap42 -> mts/134836506 [PPP2C]
mts/134836506 [PPP2C] -| Atg1 (dephosphorylation)
Atg1 -> 134835987 [ATG2]; Atg17; 134829414 [ATG13]/134831954 [ATG13] (phosphorylation)
Atg1 --- Atg101
134829414 [ATG13]/134831954 [ATG13] -> Atg9
134829414 [ATG13]/134831954 [ATG13] --- Atg17; Atg101
134835987 [ATG2] --- Atg18a/134832187 [WIPI1_2]
Ras85D/Ras64B -> 134830634 [PDPK1] (indirect effect)
Pten -| Phosphatidylinositol-3,4,5-trisphosphate (dephosphorylation)
Dsor1 -> rl (phosphorylation)
rl -> the complex of gig + Tsc1 (phosphorylation)
Rab8/Rab39 --- GDP
Rab8/Rab39 --- GTP
BNIP3 -| Rheb
the complex of RagA-B + RagC-D -> the complex of raptor + Tor + PRAS40 + Lst8
PRAS40 -| Tor; raptor
raptor --- Tor
Lst8 --- Tor
1-Phosphatidyl-1D-myo-inositol 3-phosphate -> Atg18a/134832187 [WIPI1_2]

Genes:
Ilp3 (134826899): bombyxin B-1 homolog [K04526]
chico (134830169): insulin receptor substrate 1 [K16172]
Pi3K92E (134837026): phosphatidylinositol 4,5-bisphosphate 3-kinase catalytic subunit beta isoform [K00922; EC 2.7.1.153]
Pi3K21B (134827614): phosphatidylinositol 3-kinase regulatory subunit alpha [K02649]
134830634: 3-phosphoinositide-dependent protein kinase 1-like [K06276; EC 2.7.11.1]
134829472: RAC serine/threonine-protein kinase-like [K04456; EC 2.7.11.1]
134830839: RAC serine/threonine-protein kinase-like [K04456; EC 2.7.11.1]
134833255: RAC serine/threonine-protein kinase-like [K04456; EC 2.7.11.1]
Pten (134829691): phosphatidylinositol 3,4,5-trisphosphate 3-phosphatase cnrN [K01110; EC 3.1.3.16, 3.1.3.48, 3.1.3.67]
Ras85D (134830192): GTPase HRas [K07827]
Ras64B (134827685): ras-like protein 2 [K07830]
Dsor1 (134838083): dual specificity mitogen-activated protein kinase kinase dSOR1 [K04368; EC 2.7.12.2]
rl (134832757): mitogen-activated protein kinase ERK-A [K04371; EC 2.7.11.24]
gig (134827634): tuberin [K07207]
Tsc1 (134830578): hamartin [K07206]
BNIP3 (134833481): BCL2/adenovirus E1B 19 kDa protein-interacting protein 3 [K15464]
Rheb (134838504): GTP-binding protein Rheb homolog [K07208]
raptor (134836962): regulatory-associated protein of mTOR [K07204]
Tor (134832044): serine/threonine-protein kinase mTor [K07203; EC 2.7.11.1]
PRAS40 (134836852): uncharacterized protein LOC134836852 [K16184]
Lst8 (134831085): protein LST8 homolog [K08266]
S6k (134827563): ribosomal protein S6 kinase beta-2 [K04688; EC 2.7.11.1]
Tap42 (134830735): immunoglobulin-binding protein 1 [K17606]
mts (134832872): serine/threonine-protein phosphatase PP2A [K04382; EC 3.1.3.16]
134836506: serine/threonine-protein phosphatase PP2A [K04382; EC 3.1.3.16]
Atg1 (134837078): serine/threonine-protein kinase ULK2 [K08269; EC 2.7.11.1]
134829414: autophagy-related protein 13 homolog isoform X1 [K08331]
134831954: autophagy-related protein 13 homolog [K08331]
Atg101 (134833888): autophagy-related protein 101 [K19730]
Atg17 (134830403): RB1-inducible coiled-coil protein 1 isoform X1 [K17589]
134835987: autophagy-related protein 2 homolog [K17906]
Atg18a (134829413): WD repeat domain phosphoinositide-interacting protein 2 [K17908]
134832187: WD repeat domain phosphoinositide-interacting protein 2-like isoform X1 [K17908]
Atg9 (134838195): autophagy-related protein 9A [K17907]
Rab8 (134827859): ras-related protein Rab-8A [K07901]
Rab39 (134834972): ras-related protein Rab-39B [K07925]
IKKepsilon (134827522): inhibitor of nuclear factor kappa-B kinase subunit epsilon [K05410; EC 2.7.11.10]
Rab1 (134833409): ras-related protein Rab-1A [K07874]
RagA-B (134826910): ras-related GTP-binding protein [K16185]
RagC-D (134830013): ras-related GTP-binding protein [K16186]
